Lipid metabolism > glycerolipid metabolism > glycerolipid degradation > phospholipase activities > phospholipase D activities > phospholipase D (PLD-zeta)
Oryza sativa Japonica Group, MapMan bin assignment (MapMan store resource 541)

Identifier: 5.2.10.2.4.5
Parent bin: Lipid metabolism > glycerolipid metabolism > glycerolipid degradation > phospholipase activities > phospholipase D activities

Genes assigned to this bin (2):
- LOC107277488 (phospholipase D zeta 1)
- LOC9272440 (phospholipase D zeta 1)
